EMBL GEMs Legionella feeleii WO 44C: Butanoate metabolism
Organism: Legionella feeleii WO 44C
3 reactions and 5 genes.
The model file names no subsystems; reactions are grouped by the subsystem or pathway that their identifiers have in BiGG, VMH, KEGG or MetaCyc, so a group may be only a fragment of its pathway.

1. Acetoin dehydrogenase, EC 1.1.1.303
   NAD+ + R Acetoin → H+ + NADH + Diacetyl  (cytosol)
   Genes: WP_058446498.1

2. Acetoin dehydrogenase
   NADP+ + R Acetoin → H+ + NADPH + Diacetyl  (cytosol)
   Genes: WP_058446498.1

3. HCO3 equilibration reaction, EC 4.2.1.1
   CO2 + H2O ⇌ H+ + Bicarbonate  (cytosol)
   Genes: WP_058443307.1 or WP_058445667.1 or WP_058447610.1 or WP_058447640.1 (can also be spontaneous)